A KEGG organism pathway
Organism: Collimonas arenae (Prokaryotes > Bacteria > Betaproteobacteria > Collimonas)
Derived from the reference map by orthology, which does not show that the pathway is active here.

[Reactions]
- 2-Hydroxy-2,4-pentadienoate => 4-Hydroxy-2-oxopentanoate. 2-Hydroxy-2,4-pentadienoate + H2O <=> 4-Hydroxy-2-oxopentanoate (R02601, EC 4.2.1.80). Catalysed by 2-keto-4-pentenoate hydratase: LT85_0783.
- 5-Carboxy-2-pentenoyl-CoA => (3S)-3-Hydroxyadipyl-CoA. 5-Carboxy-2-pentenoyl-CoA + H2O <=> (3S)-3-Hydroxyadipyl-CoA (R06942, EC 4.2.1.17). Catalysed by enoyl-CoA hydratase: LT85_0779.
- Phenylacetyl-CoA => Phenylacetic acid. Phenylacetyl-CoA + H2O <=> Phenylacetic acid + CoA (R09840, EC 3.1.2.-). Catalysed by acyl-CoA thioesterase: LT85_2840.
- Phenylpyruvate <=> L-Phenylalanine. L-Phenylalanine + 2-Oxoglutarate <=> Phenylpyruvate + L-Glutamate (R00694, EC 2.6.1.57, 2.6.1.9). Catalysed by histidinol-phosphate aminotransferase: LT85_4299, LT85_4835; aromatic-amino-acid transaminase: LT85_1412, LT85_2801.
- D-Phenylalanine => Phenylpyruvate. D-Phenylalanine + H2O + Quinone <=> Phenylpyruvate + Ammonia + Hydroquinone (R01374, EC 1.4.5.1). Catalysed by D-amino-acid dehydrogenase: LT85_0529, LT85_0597, LT85_1077, LT85_2213, LT85_4820.
- Phenylpyruvate => 2-Hydroxyphenylacetate. Phenylpyruvate + Oxygen <=> 2-Hydroxyphenylacetate + CO2 (R01372, EC 1.13.11.27). Catalysed by 4-hydroxyphenylpyruvate dioxygenase: LT85_1751, LT85_3189.
- D-Phenylalanine <=> Phenylpyruvate. D-Phenylalanine + 2-Oxoglutarate <=> Phenylpyruvate + D-Glutamate (R01582, EC 2.6.1.21). Catalysed by D-alanine transaminase: LT85_4777.
- 2-Phenylacetamide => Phenylacetic acid. 2-Phenylacetamide + H2O <=> Phenylacetic acid + Ammonia (R02540, EC 3.5.1.4). Catalysed by amidase: LT85_3584.
- L-Phenylalanine => 2-Phenylacetamide. L-Phenylalanine + Oxygen <=> 2-Phenylacetamide + CO2 (R00698, EC 1.11.1.21). Catalysed by catalase-peroxidase: LT85_0308.
- L-Phenylalanine => L-Tyrosine. Tetrahydrobiopterin + L-Phenylalanine + Oxygen <=> Dihydrobiopterin + L-Tyrosine + H2O (R01795, EC 1.14.16.1). Catalysed by phenylalanine-4-hydroxylase: LT85_4572.

[Compounds on the reference map, across all species]
Pyruvate; Acetyl-CoA; Succinate; L-Phenylalanine; L-Tyrosine; Acetaldehyde; Succinyl-CoA; Fumarate; Phenylpyruvate; trans-Cinnamate; Benzoyl-CoA; Phenylacetyl-CoA; 2-Hydroxy-2,4-pentadienoate; Phenylacetaldehyde; 4-Hydroxyphenylacetate; 3-(2-Hydroxyphenyl)propanoate; trans-2-Hydroxycinnamate; alpha-Oxo-benzeneacetic acid; 3-Oxoadipyl-CoA; D-Phenylalanine; 2-Phenylacetamide; 2-Hydroxy-3-phenylpropenoate; N-Acetyl-L-phenylalanine; 4-Hydroxy-2-oxopentanoate; 3-(2,3-Dihydroxyphenyl)propanoate; Phenylacetylglutamine; 2-Hydroxy-6-oxonona-2,4-diene-1,9-dioate; Phenethylamine; 3-Hydroxyphenylacetate; Phenylacetylglycine; Phenyllactate; Phenylpropanoate; 2-Hydroxyphenylacetate; Phenylethyl alcohol; 2,6-Dihydroxyphenylacetate; Phenylacetic acid; 3-(3-Hydroxyphenyl)propanoic acid; cis-3-(Carboxy-ethyl)-3,5-cyclo-hexadiene-1,2-diol; trans-3-Hydroxycinnamate; cis-3-(3-Carboxyethenyl)-3,5-cyclohexadiene-1,2-diol; trans-2,3-Dihydroxycinnamate; 2-Hydroxy-6-ketononatrienedioate; 5-Carboxy-2-pentenoyl-CoA; (3S)-3-Hydroxyadipyl-CoA; Phenylglyoxylyl-CoA; 3-Oxo-5,6-dehydrosuberyl-CoA; 3-Oxo-5,6-dehydrosuberyl-CoA semialdehyde; 2-Oxepin-2(3H)-ylideneacetyl-CoA; 2-(1,2-Epoxy-1,2-dihydrophenyl)acetyl-CoA; Polyporic acid

Name of this pathway: Phenylalanine metabolism - Collimonas arenae
KEGG pathway care00360
Class: Metabolism > Amino acid metabolism

[Related pathways]
- Glycolysis / Gluconeogenesis; Citrate cycle (TCA cycle); Tyrosine metabolism; Benzoate degradation; Phenylalanine, tyrosine and tryptophan biosynthesis; Styrene degradation
